UDP-α-D-glucuronate biosynthesis (from UDP-glucose)

Organism: Zea mays NC350
Source: MaizeGDB_E2P2_NC350 E2P2 pathway table (computationally predicted pathway/genome database)

Identifier: PWY-7346
Synonyms: UDP-α-D-glucuronate biosynthesis; UDP-glucuronic acid biosynthesis (from UDP-glucose); UDP-GlcA biosynthesis
Pathway class: UDP-sugar Biosynthesis
Part of: UDP-α-D-xylose biosynthesis
Linked pathways: UDP-α-D-glucose -> UDP-α-D-glucose biosynthesis I
Evidence in the reference record: experimental

Summary (from the reference record of this pathway):
General Background UDP-α-D-glucuronate is a common compound found in all kingdoms of life. In some Gram-negative bacteria it is a precursor for synthesis of the O-antigen, a component of the outer membrane lipopolysaccharides (see superpathway of UDP-glucose-derived O-antigen building blocks biosynthesis), or of cell wall components such as colanic acid (see colanic acid building blocks biosynthesis). In some Gram-positive bacteria it is involved in the synthesis of the capsular polysaccharide [PMID 7929009]. In plants a large amount of the cell-wall biomass is derived from UDP-α-D-glucuronate through the complex interconversion of nucleotide sugars (for review see [PMID 15134748]). UDP-α-D-glucuronate is converted to a number of other sugars including UDP-α-D-galacturonate, UDP-α-D-xylose and UDP-β-L-arabinopyranose (see UDP-sugars interconversion), which form diverse plant cell wall hemicellulose polymers. In animals UDP-α-D-glucuronate is an intermediate in the synthesis of L-ascorbate by certain organsisms (see L-ascorbate biosynthesis IV and L-ascorbate biosynthesis V). The other anomeric form, β-D-glucuronate, is found in glycosaminoglycan side chains of proteoglycan core proteins and polymers, such as hyaluronan and chondroitin sulfate. It is also the substrate for liver glucuronosyltransferases that glucuronidate xenobiotics and some endogenous compounds in an important pathway for the metabolism of toxins and drugs. The resulting glucuronides are rapidly excreted through the biliary tract or kidneys (in [PMID 9737970]). About This Pathway The most common route for formation of UDP-α-D-glucuronate is by the hydroxylation of UDP-α-D-glucose, catalyzed by EC 1.1.1.22, UDP-glucose 6-dehydrogenase. A second route has been observed in plants, starting with the polyol myo-inositol (see UDP-α-D-glucuronate biosynthesis (from myo-inositol)).

Reactions in order:
1. UDP-α-D-glucose + H2O + 2 NAD+ => UDP-α-D-glucuronate + 2 NADH + 3 H+ (EC 1.1.1.22; UGD-RXN)
   enzyme: UDP-glucose 6-dehydrogenase, encoded by Zm00036ab051820, Zm00036ab059660, Zm00036ab220140

Genes (3): Zm00036ab051820, Zm00036ab059660, Zm00036ab220140
